Protein lipoylation via exogenous pathway in Kosakonia oryzendophytica

Class: Protein modification. Proteins placed by automatic annotation (unreviewed entries).

Sub-pathway: protein N(6)-(lipoyl)lysine from lipoate
Step 1 of 2: lipoate--protein ligase (EC 6.3.1.20). Genes: lplA (GA0061071_102402, A0A1C4A3W3)
  L-lysyl-[lipoyl-carrier protein] + (R)-lipoate + ATP = N(6)-[(R)-lipoyl]-L-lysyl-[lipoyl-carrier protein] + AMP + diphosphate + H(+) [RHEA:49288]
